# Fatty acid degradation - Chryseobacterium lactis
KEGG pathway clac00071
Organism: Chryseobacterium lactis (Prokaryotes > Bacteria > Bacteroidota > Chryseobacterium)
The steps and any description are KEGG's general ones. This genome's genes are matched to them by orthology.
Class: Metabolism > Lipid metabolism

Reactions
* (S)-3-Hydroxyhexadecanoyl-CoA <=> 3-Oxopalmitoyl-CoA. (S)-3-Hydroxyhexadecanoyl-CoA + NAD+ <=> 3-Oxopalmitoyl-CoA + NADH + H+ (R04737, EC 1.1.1.35). Catalysed by 3-hydroxyacyl-CoA dehydrogenase: EG342_16905.
* 3-Oxopalmitoyl-CoA <=> Tetradecanoyl-CoA + Acetyl-CoA. Tetradecanoyl-CoA + Acetyl-CoA <=> CoA + 3-Oxopalmitoyl-CoA (R03991, EC 2.3.1.16). Catalysed by acetyl-CoA acyltransferase: EG342_16895.
* (S)-3-Hydroxytetradecanoyl-CoA <=> 3-Oxotetradecanoyl-CoA. (S)-3-Hydroxytetradecanoyl-CoA + NAD+ <=> 3-Oxotetradecanoyl-CoA + NADH (R04739, EC 1.1.1.35). Catalysed by 3-hydroxyacyl-CoA dehydrogenase: EG342_16905.
* 3-Oxotetradecanoyl-CoA <=> Lauroyl-CoA + Acetyl-CoA. Lauroyl-CoA + Acetyl-CoA <=> CoA + 3-Oxotetradecanoyl-CoA (R03858, EC 2.3.1.16). Catalysed by acetyl-CoA acyltransferase: EG342_16895.
* (S)-3-Hydroxydodecanoyl-CoA <=> 3-Oxododecanoyl-CoA. (S)-3-Hydroxydodecanoyl-CoA + NAD+ <=> 3-Oxododecanoyl-CoA + NADH + H+ (R04741, EC 1.1.1.35). Catalysed by 3-hydroxyacyl-CoA dehydrogenase: EG342_16905.
* 3-Oxododecanoyl-CoA <=> Decanoyl-CoA + Acetyl-CoA. Decanoyl-CoA + Acetyl-CoA <=> CoA + 3-Oxododecanoyl-CoA (R04742, EC 2.3.1.16). Catalysed by acetyl-CoA acyltransferase: EG342_16895.
* (S)-Hydroxydecanoyl-CoA <=> 3-Oxodecanoyl-CoA. (S)-Hydroxydecanoyl-CoA + NAD+ <=> 3-Oxodecanoyl-CoA + NADH + H+ (R04743, EC 1.1.1.35). Catalysed by 3-hydroxyacyl-CoA dehydrogenase: EG342_16905.
* 3-Oxodecanoyl-CoA <=> Octanoyl-CoA + Acetyl-CoA. Octanoyl-CoA + Acetyl-CoA <=> CoA + 3-Oxodecanoyl-CoA (R03778, EC 2.3.1.16). Catalysed by acetyl-CoA acyltransferase: EG342_16895.
* (S)-3-Hydroxyoctanoyl-CoA <=> 3-Oxooctanoyl-CoA. (S)-3-Hydroxyoctanoyl-CoA + NAD+ <=> 3-Oxooctanoyl-CoA + NADH + H+ (R04745, EC 1.1.1.35). Catalysed by 3-hydroxyacyl-CoA dehydrogenase: EG342_16905.
* 3-Oxooctanoyl-CoA <=> Hexanoyl-CoA + Acetyl-CoA. Hexanoyl-CoA + Acetyl-CoA <=> CoA + 3-Oxooctanoyl-CoA (R04747, EC 2.3.1.16). Catalysed by acetyl-CoA acyltransferase: EG342_16895.
* (S)-Hydroxyhexanoyl-CoA <=> 3-Oxohexanoyl-CoA. (S)-Hydroxyhexanoyl-CoA + NAD+ <=> 3-Oxohexanoyl-CoA + NADH + H+ (R04748, EC 1.1.1.35). Catalysed by 3-hydroxyacyl-CoA dehydrogenase: EG342_16905.
* 3-Oxohexanoyl-CoA <=> Butanoyl-CoA + Acetyl-CoA. Acetyl-CoA + Butanoyl-CoA <=> CoA + 3-Oxohexanoyl-CoA (R01177, EC 2.3.1.16, 2.3.1.9). Catalysed by acetyl-CoA C-acetyltransferase: EG342_06530, EG342_16720, EG342_18940; acetyl-CoA acyltransferase: EG342_16895.
* (S)-3-Hydroxybutanoyl-CoA <=> Acetoacetyl-CoA. (S)-3-Hydroxybutanoyl-CoA + NAD+ <=> Acetoacetyl-CoA + NADH + H+ (R01975, EC 1.1.1.35). Catalysed by 3-hydroxyacyl-CoA dehydrogenase: EG342_16905.
* Acetoacetyl-CoA <=> Acetyl-CoA. 2 Acetyl-CoA <=> CoA + Acetoacetyl-CoA (R00238, EC 2.3.1.16, 2.3.1.9). Catalysed by acetyl-CoA C-acetyltransferase: EG342_06530, EG342_16720, EG342_18940; acetyl-CoA acyltransferase: EG342_16895.
* Hexadecanoic acid <=> Palmitoyl-CoA. ATP + Hexadecanoic acid + CoA <=> AMP + Palmitoyl-CoA + Diphosphate (R01280, EC 6.2.1.3). Catalysed by long-chain-fatty-acid---CoA ligase: EG342_13645, EG342_23650.
* Glutaryl-CoA => Crotonoyl-CoA. Glutaryl-CoA + FAD <=> FADH2 + Crotonoyl-CoA + CO2 (R02487, EC 1.3.8.6). Catalysed by glutaryl-CoA dehydrogenase: EG342_04025, EG342_16375.
* Aldehyde <=> Fatty acid. Aldehyde + NAD+ + H2O <=> Fatty acid + NADH + H+ (R00631, EC 1.2.1.3). Catalysed by aldehyde dehydrogenase (NAD+): EG342_02515, EG342_18010, EG342_19205, EG342_23430.

Modules complete in this genome
* beta-Oxidation, acyl-CoA synthesis (M00086)
